Methylglyoxal degradation in Buttiauxella agrestis ATCC 33320

Class: Secondary metabolite metabolism. Proteins placed by automatic annotation (unreviewed entries).

Sub-pathway: (R)-lactate from methylglyoxal
Step 1 of 2: lactoylglutathione lyase (EC 4.4.1.5). Genes: gloA (GBAG_2146, A0A085GCC1)
  (R)-S-lactoylglutathione = methylglyoxal + glutathione [RHEA:19069]
Step 2 of 2: hydroxyacylglutathione hydrolase (EC 3.1.2.6). Genes: gloB (GBAG_0699, A0A085GIV6)
  an S-(2-hydroxyacyl)glutathione + H2O = a 2-hydroxy carboxylate + glutathione + H(+) [RHEA:21864]
